Organism: Moelleriella libera RCEF 2490. Proteins placed by automatic annotation (unreviewed entries).

Member: pyridoxal 5'-phosphate synthase (glutamine hydrolyzing) (EC 4.3.3.6). Genes: AAL_01430 (A0A166U5V8)
  aldehydo-D-ribose 5-phosphate + D-glyceraldehyde 3-phosphate + L-glutamine = pyridoxal 5'-phosphate + L-glutamate + phosphate + 3 H2O + H(+) [RHEA:31507]

Pathway: pyridoxal 5'-phosphate biosynthesis (cofactor biosynthesis) in Moelleriella libera RCEF 2490.
